Pathway: Peroxisome - Pseudomonas silvicola
KEGG pathway psiv04146
Organism: Pseudomonas silvicola (Prokaryotes > Bacteria > other Gammaproteobacteria > Pseudomonas)
The steps and any description are KEGG's general ones. This genome's genes are matched to them by orthology.
Only part of this genome's gene assignments is listed here.
Class: Cellular Processes > Transport and catabolism

Peroxisomes are essential organelles that play a key role in redox signalling and lipid homeostasis. They contribute to many crucial metabolic processes such as fatty acid oxidation, biosynthesis of ether lipids and free radical detoxification. The biogenesis of peroxisomes starts with the early peroxins PEX3, PEX16 and PEX19 and proceeds via several steps. The import of membrane proteins into peroxisomes needs PEX19 for recognition, targeting and insertion via docking at PEX3. Matrix proteins in the cytosol are recognized by peroxisomal targeting signals (PTS) and transported to the docking complex at the peroxisomal membrane. Peroxisomes' deficiencies lead to severe and often fatal inherited peroxisomal disorders (PD). PDs are usually classified in two groups. The first group is disorders of peroxisome biogenesis which include Zellweger syndrome, and the second group is single peroxisomal enzyme deficiencies.

## Genes
* LZ023_29660: long-chain-fatty-acid---CoA ligase [K01897; EC 6.2.1.3]
* fadD1 (LZ023_32085): long-chain-fatty-acid---CoA ligase [K01897; EC 6.2.1.3]
* fadD2 (LZ023_32090): long-chain-fatty-acid---CoA ligase [K01897; EC 6.2.1.3]
* fadD2 (LZ023_32095): long-chain-fatty-acid---CoA ligase [K01897; EC 6.2.1.3]
* nudC (LZ023_27820): NAD+ diphosphatase [K03426; EC 3.6.1.22]
* LZ023_07745: catalase [K03781; EC 1.11.1.6]
* LZ023_28230: catalase family peroxidase [K03781; EC 1.11.1.6]
